# RNA biosynthesis > RNA polymerase II-dependent transcription > RNA polymerase-II assembly and nuclear import

Organism: Oryza brachyantha
Source: MapMan bin assignment (PLAZA 5.0)

RNA biosynthesis > RNA polymerase II-dependent transcription > RNA polymerase-II assembly and nuclear import > assembly factor (RPAP3) (1):
OB05G12130

RNA biosynthesis > RNA polymerase II-dependent transcription > RNA polymerase-II assembly and nuclear import > nuclear import factor (RIMA) (1):
OB05G12290

RNA biosynthesis > RNA polymerase II-dependent transcription > RNA polymerase-II assembly and nuclear import > nuclear import factor (GPN1/QQT2) (1):
LOC102705331

RNA biosynthesis > RNA polymerase II-dependent transcription > RNA polymerase-II assembly and nuclear import > nuclear import factor (GPN2/QQT1) (1):
- LOC102715542 (GPN-loop GTPase QQT1)

RNA biosynthesis > RNA polymerase II-dependent transcription > RNA polymerase-II assembly and nuclear import > nuclear import factor (GPN3) (1):
LOC102714631

Identifier: 15.3.1
Parent bin: RNA biosynthesis > RNA polymerase II-dependent transcription
Child terms with annotated genes: RNA biosynthesis > RNA polymerase II-dependent transcription > RNA polymerase-II assembly and nuclear import > assembly factor (RPAP3) (1); RNA biosynthesis > RNA polymerase II-dependent transcription > RNA polymerase-II assembly and nuclear import > nuclear import factor (RIMA) (1); RNA biosynthesis > RNA polymerase II-dependent transcription > RNA polymerase-II assembly and nuclear import > nuclear import factor (GPN1/QQT2) (1); RNA biosynthesis > RNA polymerase II-dependent transcription > RNA polymerase-II assembly and nuclear import > nuclear import factor (GPN2/QQT1) (1); RNA biosynthesis > RNA polymerase II-dependent transcription > RNA polymerase-II assembly and nuclear import > nuclear import factor (GPN3) (1)
